AGORA2 Bacteroides coprophilus DSM 18228: Terpenoid backbone biosynthesis
Organism: Bacteroides coprophilus DSM 18228
10 reactions and 8 genes.

reaction | equation | compartment | EC | gene rule | PMID
DXPS: 1-deoxy-D-xylulose 5-phosphate synthase | Glyceraldehyde 3-phosphate + H+ + Pyruvate -> CO2 + 1-deoxy-D-xylulose 5-phosphate | cytosol | 4.1.3.37 | 547042.5.1967.peg | -
DXPRIr: 1-deoxy-D-xylulose reductoisomerase, reversible | 1-deoxy-D-xylulose 5-phosphate + H+ + NADPH <-> 2-C-methyl-D-erythritol 4-phosphate + NADP+ | cytosol | 1.1.1.267 | 547042.5.peg.1528 | -
MEPCT: 2-C-methyl-D-erythritol 4-phosphate cytidylyltransferase | 2-C-methyl-D-erythritol 4-phosphate + CTP + H+ -> 4-(cytidine 5-diphospho)-2-C-methyl-D-erythritol + Diphosphate | cytosol | 2.7.7.60 | 547042.5.peg.1632 or 547042.5.peg.1725 | -
CDPMEK: 4-(cytidine 5-diphospho)-2-C-methyl-D-erythritol kinase | 4-(cytidine 5-diphospho)-2-C-methyl-D-erythritol + ATP -> 2-phospho-4-(cytidine 5-diphospho)-2-C-methyl-D-erythritol + ADP + H+ | cytosol | 2.7.1.148 | 547042.5.peg.919 | -
MECDPS: 2-C-methyl-D-erythritol 2,4-cyclodiphosphate synthase | 2-phospho-4-(cytidine 5-diphospho)-2-C-methyl-D-erythritol -> 2-C-methyl-D-erythritol 2,4-cyclodiphosphate + CMP | cytosol | 4.6.1.12 | 547042.5.peg.1544 | -
MECDPDH2: 2C-methyl-D-erythritol 2,4 cyclodiphosphate dehydratase | 2-C-methyl-D-erythritol 2,4-cyclodiphosphate + NADH -> 1-hydroxy-2-methyl-2-(E)-butenyl 4-diphosphate + H2O + NAD+ | cytosol | 1.17.7.1 | 547042.5.peg.2168 | -
DMPPS: 1-hydroxy-2-methyl-2-(E)-butenyl 4-diphosphate reductase (dmpp) | 1-hydroxy-2-methyl-2-(E)-butenyl 4-diphosphate + H+ + NADH -> Dimethylallyl diphosphate + H2O + NAD+ | cytosol | 1.17.1.2 | 547042.5.peg.1946 | -
DMPPS2r: 4-hydroxy-3-methylbut-2-enyl diphosphate reductase (NADP), reversible | 1-hydroxy-2-methyl-2-(E)-butenyl 4-diphosphate + H+ + NADPH <-> Dimethylallyl diphosphate + H2O + NADP+ | cytosol | 1.17.1.2 | 547042.5.peg.1946 | -
IPDPS: 1-hydroxy-2-methyl-2-(E)-butenyl 4-diphosphate reductase (ipdp) | 1-hydroxy-2-methyl-2-(E)-butenyl 4-diphosphate + H+ + NADH -> H2O + Isopentenyl diphosphate + NAD+ | cytosol | 1.17.1.2 | 547042.5.peg.1946 | -
IPDPS2: isopentenyl-diphosphateNAD(P)+ oxidoreductase | 1-hydroxy-2-methyl-2-(E)-butenyl 4-diphosphate + H+ + NADPH -> H2O + Isopentenyl diphosphate + NADP+ | cytosol | 1.17.1.2 | 547042.5.peg.1946 | -